# Protein homeostasis > ubiquitin-proteasome system > ubiquitin-fold protein conjugation > SUMO conjugation (sumoylation) > SUMO E3 ligase activities > E3 ligase (SIZ1)

Organism: Anthoceros agrestis
Source: MapMan bin assignment (PLAZA 5.0)

Genes assigned to this bin (1):
- AagrBONN_evm.TU.Sc2ySwM_117.2142

Identifier: 19.2.2.2.4.1
Parent bin: Protein homeostasis > ubiquitin-proteasome system > ubiquitin-fold protein conjugation > SUMO conjugation (sumoylation) > SUMO E3 ligase activities
